Glyoxylate reductase/hydroxypyruvate reductase (CG1236, Dmel\CG1236, UniProt Q8I725)

Organism: Drosophila melanogaster
EC: 1.1.1.-

Reactions catalysed
D-Lactaldehyde + NAD <=> Pyruvaldehyde + NADH + Hydrogen Ion